Pathway: ECM-receptor interaction - Pogonomyrmex barbatus (red harvester ant)
KEGG pathway pbar04512
Organism: Pogonomyrmex barbatus (red harvester ant) (Eukaryotes > Animals > Insects > Hymenoptera)
The steps and any description are KEGG's general ones. This genome's genes are matched to them by orthology.
Class: Environmental Information Processing > Signaling molecules and interaction

## Interactions and regulation (reference wiring, genes placed by orthology)
Col4a1 group (Col4a1, 105432212 [COL2A], 105433512 [COL4A], 105423489 [COL9A]) activates mys/105427860 [ITGB1].
LanB2 group (LanB2, LanB1, wb, LanA) activates mys/105427860 [ITGB1].
Col4a1 group activates mys/105427860 [ITGB1].
LanB2 group activates mys/105427860 [ITGB1].
LanB2 group activates mys/105427860 [ITGB1].
Tsp activates mys/105427860 [ITGB1].
Col4a1 group activates mys/105427860 [ITGB1].
Col4a1 group activates the complex of 105427692 [ITGA9] + mys/105427860 [ITGB1].
LanB2 group activates the complex of 105427692 [ITGA9] + mys/105427860 [ITGB1].
LanB2 group activates 105422788 [SV2] group (105422788 [SV2], 105422824 [SV2], 105425736 [SV2], 105429651 [SV2], 105433802 [SV2]).
Col4a1 group activates mys/105427860 [ITGB1].
Col4a1 group activates mys/105427860 [ITGB1].
LanB2 group activates mys/105427860 [ITGB1].
LanB2 group activates 105427147 [DAG1].
105423285 [AGRN] activates 105427147 [DAG1].
LanB2 group activates the complex of mew + mys/105427860 [ITGB1].

## Genes
105432212: fibril-forming collagen alpha chain-like [K19719]
105433512: collagen alpha-6(IV) chain [K06237]
Col4a1 (105433513): LOW QUALITY PROTEIN: collagen alpha-5(IV) chain-like [K06237]
105423489: collagen alpha-3(IX) chain-like isoform X1 [K08131]
wb (105429888): laminin subunit alpha-1 isoform X1 [K05637]
LanA (105426527): laminin subunit alpha [K06240]
LanB1 (105431459): LOW QUALITY PROTEIN: laminin subunit beta-1-like [K05636]
LanB2 (105427491): laminin subunit gamma-1 [K05635]
Tsp (105427393): uncharacterized protein LOC105427393 [K04659]
105423285: agrin-like [K06254]
mew (105432654): integrin alpha-PS1 [K06583]
105427015: integrin alpha-8-like isoform X1 [K06584]
105427017: integrin alpha-8-like [K06584]
105427692: integrin alpha-9-like [K06585]
mys (105426002): integrin beta-PS isoform X1 [K05719]
105427860: integrin beta-PS-like [K05719]
105422788: synaptic vesicle glycoprotein 2B-like [K06258]
105422824: synaptic vesicle glycoprotein 2C-like [K06258]
105425736: synaptic vesicle glycoprotein 2B [K06258]
105429651: synaptic vesicle glycoprotein 2B-like isoform X1 [K06258]
105433802: synaptic vesicle glycoprotein 2B-like isoform X1 [K06258]
105427147: dystroglycan isoform X1 [K06265]
